Organism: Yimella lutea. Proteins placed by automatic annotation (unreviewed entries).

Sub-pathway: phenylpyruvate from prephenate
Step 1 of 1: prephenate dehydratase (EC 4.2.1.51). Genes: pheA (FB459_0557, A0A542ECV2)
  prephenate + H(+) = 3-phenylpyruvate + CO2 + H2O [RHEA:21648]

Pathway: L-phenylalanine biosynthesis (amino-acid biosynthesis) in Yimella lutea.
